Organism: Streptomyces olivoverticillatus. Proteins placed by automatic annotation (unreviewed entries).

Member: tRNA (guanine(46)-N(7))-methyltransferase (EC 2.1.1.33). Genes: trmB (FHS39_002873, A0A7W7PL14)
  guanosine(46) in tRNA + S-adenosyl-L-methionine = N(7)-methylguanosine(46) in tRNA + S-adenosyl-L-homocysteine [RHEA:42708]

Pathway: N(7)-methylguanine-tRNA biosynthesis (trna modification) in Streptomyces olivoverticillatus.
